Clusters of the STRING functional association network
Organism: Dinothrombium tinctorium

Synthesis of IP3 and IP4 in the cytosol, and Inositol polyphosphate-related phosphatase: B4U79_11469 (Inositol polyphosphate 5-phosphatase OCRL-1-like protein); B4U79_10031 (Kinase); B4U79_06530 (Inositol polyphosphate 5-phosphatase K-like protein); B4U79_04444 (72 kDa inositol polyphosphate 5-phosphatase-like protein); B4U79_09030 (Phosphoinositide phospholipase C); B4U79_06058 (Inositol polyphosphate 5-phosphatase K-like protein); B4U79_00500 (Kinase); B4U79_16287 (1-phosphatidylinositol-4:5-bisphosphate phosphodiesterase epsilon-1-li); B4U79_14036 (Caskin-2-like protein); B4U79_11416 (Phosphoinositide phospholipase C); B4U79_02585 (PH domain-containing protein); B4U79_04631 (Phosphoinositide phospholipase C); B4U79_12874 (C2 NT-type domain-containing protein); B4U79_11298 (Phosphoinositide phospholipase C); B4U79_03398 (72 kDa inositol polyphosphate 5-phosphatase-like protein); B4U79_01565 (Phosphoinositide phospholipase C); B4U79_02774 (Phosphoinositide phospholipase C); B4U79_03960 (Inscuteable-like protein); B4U79_13580 (1-phosphatidylinositol 4:5-bisphosphate phosphodiesterase gamma-1-like); B4U79_18905 (Uncharacterized protein); B4U79_13005 (Inositol polyphosphate 5-phosphatase K-like protein); B4U79_11060 (1-phosphatidylinositol 4:5-bisphosphate phosphodiesterase gamma-1-like); B4U79_10182 (Kinase); B4U79_09148 (Phosphatidylinositol 4-kinase type 2-alpha-like isoform X1); B4U79_11278 (Phosphatidylinositide phosphatase SAC1-A-like protein); B4U79_07344 (Sesquipedalian-1-like protein); B4U79_00017 (Phosphatidylinositol 4-phosphate 5-kinase type-1 alpha-like protein); B4U79_12377 (Type I inositol 1:4:5-trisphosphate 5-phosphatase-like protein); B4U79_13577 (Phosphoinositide phospholipase C); B4U79_04632 (1-phosphatidylinositol 4:5-bisphosphate phosphodiesterase classes I an); B4U79_14725 (Inositol-1-monophosphatase); B4U79_12846 (1-phosphatidylinositol 4:5-bisphosphate phosphodiesterase epsilon-1-li); B4U79_14337 (Phosphatidylinositol 5-phosphate 4-kinase type-2 alpha-like protein)
Synthesis of IP3 and IP4 in the cytosol, and Inositol polyphosphate-related phosphatase: B4U79_11469 (Inositol polyphosphate 5-phosphatase OCRL-1-like protein); B4U79_10031 (Kinase); B4U79_04444 (72 kDa inositol polyphosphate 5-phosphatase-like protein); B4U79_06058 (Inositol polyphosphate 5-phosphatase K-like protein); B4U79_00500 (Kinase); B4U79_11416 (Phosphoinositide phospholipase C); B4U79_04631 (Phosphoinositide phospholipase C); B4U79_12874 (C2 NT-type domain-containing protein); B4U79_11298 (Phosphoinositide phospholipase C); B4U79_03398 (72 kDa inositol polyphosphate 5-phosphatase-like protein); B4U79_01565 (Phosphoinositide phospholipase C); B4U79_02774 (Phosphoinositide phospholipase C); B4U79_03960 (Inscuteable-like protein); B4U79_13580 (1-phosphatidylinositol 4:5-bisphosphate phosphodiesterase gamma-1-like); B4U79_11060 (1-phosphatidylinositol 4:5-bisphosphate phosphodiesterase gamma-1-like); B4U79_10182 (Kinase); B4U79_09148 (Phosphatidylinositol 4-kinase type 2-alpha-like isoform X1); B4U79_11278 (Phosphatidylinositide phosphatase SAC1-A-like protein); B4U79_00017 (Phosphatidylinositol 4-phosphate 5-kinase type-1 alpha-like protein); B4U79_12377 (Type I inositol 1:4:5-trisphosphate 5-phosphatase-like protein); B4U79_13577 (Phosphoinositide phospholipase C); B4U79_04632 (1-phosphatidylinositol 4:5-bisphosphate phosphodiesterase classes I an); B4U79_12846 (1-phosphatidylinositol 4:5-bisphosphate phosphodiesterase epsilon-1-li); B4U79_14337 (Phosphatidylinositol 5-phosphate 4-kinase type-2 alpha-like protein)
Synthesis of PIPs at the Golgi membrane, and Phosphatidylinositol-4-phosphate 5-kinase: B4U79_11469 (Inositol polyphosphate 5-phosphatase OCRL-1-like protein); B4U79_04444 (72 kDa inositol polyphosphate 5-phosphatase-like protein); B4U79_11416 (Phosphoinositide phospholipase C); B4U79_12874 (C2 NT-type domain-containing protein); B4U79_03398 (72 kDa inositol polyphosphate 5-phosphatase-like protein); B4U79_02774 (Phosphoinositide phospholipase C); B4U79_09148 (Phosphatidylinositol 4-kinase type 2-alpha-like isoform X1); B4U79_11278 (Phosphatidylinositide phosphatase SAC1-A-like protein); B4U79_00017 (Phosphatidylinositol 4-phosphate 5-kinase type-1 alpha-like protein); B4U79_14337 (Phosphatidylinositol 5-phosphate 4-kinase type-2 alpha-like protein)
Synthesis of PIPs at the Golgi membrane: B4U79_11469 (Inositol polyphosphate 5-phosphatase OCRL-1-like protein); B4U79_04444 (72 kDa inositol polyphosphate 5-phosphatase-like protein); B4U79_09148 (Phosphatidylinositol 4-kinase type 2-alpha-like isoform X1); B4U79_11278 (Phosphatidylinositide phosphatase SAC1-A-like protein); B4U79_00017 (Phosphatidylinositol 4-phosphate 5-kinase type-1 alpha-like protein)
Inositol polyphosphate kinase, and Ruffle membrane: B4U79_10031 (Kinase); B4U79_11298 (Phosphoinositide phospholipase C); B4U79_13580 (1-phosphatidylinositol 4:5-bisphosphate phosphodiesterase gamma-1-like); B4U79_10182 (Kinase); B4U79_12377 (Type I inositol 1:4:5-trisphosphate 5-phosphatase-like protein); B4U79_13577 (Phosphoinositide phospholipase C)
Arp2/3 protein complex: B4U79_03557 (Actin-related protein 3-like protein); B4U79_01629 (Actin-related protein 2/3 complex subunit 4-like protein); B4U79_02507 (DUF2013 domain containing protein-like protein); B4U79_03773 (Actin-related protein 2/3 complex subunit 3); B4U79_10252 (Neural Wiskott-Aldrich syndrome protein-like protein); B4U79_03432 (Actin-related protein 2); B4U79_13932 (Actin-related protein 2/3 complex subunit); B4U79_08530 (Actin-related protein 2/3 complex subunit 5); B4U79_15451 (Actin-related protein 2/3 complex subunit 4-like protein); B4U79_05278 (Arp2/3 complex 34 kDa subunit); B4U79_00151 (Actin-related protein 2)
Inositol 5-phosphatase, and phosphatidylinositol-3,4-bisphosphate phosphatase activity: B4U79_06530 (Inositol polyphosphate 5-phosphatase K-like protein); B4U79_14036 (Caskin-2-like protein); B4U79_02585 (PH domain-containing protein); B4U79_18905 (Uncharacterized protein); B4U79_13005 (Inositol polyphosphate 5-phosphatase K-like protein); B4U79_07344 (Sesquipedalian-1-like protein)
Synthesis of PIPs at the late endosome membrane, and Myotubularin-like phosphatase domain: B4U79_12975 (Phosphatidylinositol-4,5-bisphosphate 4-phosphatase); B4U79_07424 (Myotubularin-related protein 9-like protein); B4U79_03311 (Myotubularin-related protein 4-like isoform X2); B4U79_15933 (Myotubularin-related protein 2-like protein); B4U79_03833 (Myotubularin-related protein 14-like protein); B4U79_07298 (Csa-PIP kinase-like protein); B4U79_04789 (Phosphatidylinositol 4-phosphate 3-kinase C2 domain-containing subunit); B4U79_06333 (Myotubularin-related protein 8-like protein); B4U79_07351 (Myotubularin-related protein 2-like protein); B4U79_11215 (Csa-PIP kinase-like protein); B4U79_14910 (Myotubularin-related protein 2-like protein); B4U79_08701 (Protein VAC14-like protein); B4U79_03771 (Myotubularin-related protein 13-like isoform X4); B4U79_03976 (SAC domain-containing protein)
Myotubularin-like, phosphatase domain: B4U79_07424 (Myotubularin-related protein 9-like protein); B4U79_03833 (Myotubularin-related protein 14-like protein); B4U79_07298 (Csa-PIP kinase-like protein); B4U79_06333 (Myotubularin-related protein 8-like protein); B4U79_07351 (Myotubularin-related protein 2-like protein)
Arp2/3 protein complex: B4U79_03557 (Actin-related protein 3-like protein); B4U79_03773 (Actin-related protein 2/3 complex subunit 3); B4U79_13932 (Actin-related protein 2/3 complex subunit); B4U79_08530 (Actin-related protein 2/3 complex subunit 5); B4U79_05278 (Arp2/3 complex 34 kDa subunit)
phosphatidylinositol-3,5-bisphosphate 3-phosphatase activity, and Lysosome: B4U79_12975 (Phosphatidylinositol-4,5-bisphosphate 4-phosphatase); B4U79_03311 (Myotubularin-related protein 4-like isoform X2); B4U79_15933 (Myotubularin-related protein 2-like protein); B4U79_04789 (Phosphatidylinositol 4-phosphate 3-kinase C2 domain-containing subunit); B4U79_14910 (Myotubularin-related protein 2-like protein); B4U79_03771 (Myotubularin-related protein 13-like isoform X4)
Hyccin, and 1-phosphatidylinositol 4-kinase activity: B4U79_03356 (Protein EFR3 B-like protein); B4U79_01480 (Phosphatidylinositol 4 kinase-like protein); B4U79_03517 (Hyccin-like isoform X2); B4U79_08018 (Hyccin-like isoform X2); B4U79_00053 (Tetratricopeptide repeat protein 5-like protein)
Mixed, incl. G alpha (12/13) signalling events, and ErbB signaling pathway: B4U79_06914 (Uncharacterized protein); B4U79_03476 (Rho1-like protein); B4U79_00166 (Ras-related and estrogen-regulated growth inhibitor-like protein); B4U79_11997 (Uncharacterized protein); B4U79_01738 (Tyrosine-protein kinase); B4U79_04436 (Ras-like GTP-binding protein Rho1); B4U79_04305 (Rho GDP-dissociation inhibitor 1-like protein); B4U79_03559 (Dedicator of cytokinesis protein 3-like isoform X2); B4U79_00515 (GTP-binding protein REM-like protein); B4U79_00576 (Rho GTPase-activating protein 8-like isoform X2); B4U79_00152 (Protein still life: isoform SIF type 1-like protein); B4U79_06018 (CXC domain-containing protein); B4U79_12802 (Dedicator of cytokinesis protein 9-like protein); B4U79_11250 (Ras GTPase-activating-like protein IQGAP1); B4U79_07074 (Cdc42-like protein); B4U79_14168 (Triple functional domain protein-like protein); B4U79_00481 (Myosin-IX-like protein); B4U79_08715 (Uncharacterized protein); B4U79_14671 (Non-specific serine/threonine protein kinase); B4U79_04674 (A-kinase anchor protein 13-like protein); B4U79_01708 (Uncharacterized protein); B4U79_08600 (Rho guanine nucleotide exchange factor 7-like isoform X2); B4U79_12432 (Non-specific serine/threonine protein kinase); B4U79_01730 (Rho-related BTB domain-containing protein 1-like protein); B4U79_14169 (Triple functional domain protein-like protein); B4U79_04651 (Plexin A-like protein); B4U79_09429 (Guanine nucleotide-binding protein G(Q) subunit alpha-like isoform X1); B4U79_00223 (Active breakpoint cluster region-related protein-like protein); B4U79_09045 (Triple functional domain protein-like isoform X2); B4U79_05204 (Tyrosine-protein kinase); B4U79_11495 (Engulfment and cell motility protein 1-like protein); B4U79_03767 (Rho-related GTP-binding protein RhoE-like protein); B4U79_16328 (Actin-binding protein anillin-like protein); B4U79_15452 (Myosin-IXa-like protein); B4U79_03571 (LIM domain kinase 1-like protein); B4U79_05960 (Ras-like GTP-binding protein Rho1); B4U79_03185 (Focal adhesion kinase 1-like isoform X2); B4U79_02492 (Triple functional domain protein-like protein); B4U79_02826 (Uncharacterized protein); B4U79_14533 (Non-specific serine/threonine protein kinase); B4U79_06245 (Non-specific serine/threonine protein kinase); B4U79_13957 (DH domain-containing protein); B4U79_02472 (Ras-related protein ced-10-like protein); B4U79_15447 (Protein diaphanous-like isoform X2); B4U79_12595 (GTP-binding protein REM-like protein); B4U79_00909 (Rho-related BTB domain-containing protein 1-like protein); B4U79_01146 (Guanine nucleotide-binding protein G(O) subunit alpha-like protein); B4U79_02118 (Paxillin-like isoform X2); B4U79_02324 (Rho-associated protein kinase 2-like isoform X1); B4U79_12059 (Cytoplasmic protein NCK1-like protein); B4U79_14844 (Breast cancer anti-estrogen resistance protein 1-like protein)
Palmitoyl hydrolase activity, and Acetylesterase activity: B4U79_00372 (Acyl-protein thioesterase 1-like protein); B4U79_16263 (Box C/D snoRNA protein 1-like protein); B4U79_16955 (Acyl-protein thioesterase 1-like protein); B4U79_18370 (Acyl-protein thioesterase 1-like protein); B4U79_12363 (Acyl-protein thioesterase 1-like protein); B4U79_07818 (Transmembrane 7 superfamily member 3-like protein); B4U79_14630 (Phospholipase ABHD3-like isoform X2); B4U79_04720 (WD repeat-containing and planar cell polarity effector protein fritz-l); B4U79_00663 (Alpha/beta hydrolase domain-containing protein 13-like protein); B4U79_00886 (Phospholipase ABHD3-like protein); B4U79_00093 (Programmed cell death protein 2-like protein); B4U79_01207 (C2H2-type domain-containing protein); B4U79_13110 (Transmembrane 7 superfamily member 3-like protein); B4U79_15963 (Sperm surface protein Sp17-like protein); B4U79_01553 (Transmembrane protein 68-like protein); B4U79_11252 (Monoacylglycerol lipase ABHD12-like protein); B4U79_15756 (Abhydrolase domain-containing protein 16A-like protein)
Phospholipase/carboxylesterase/thioesterase, and Acetylesterase activity: B4U79_00372 (Acyl-protein thioesterase 1-like protein); B4U79_16263 (Box C/D snoRNA protein 1-like protein); B4U79_16955 (Acyl-protein thioesterase 1-like protein); B4U79_18370 (Acyl-protein thioesterase 1-like protein); B4U79_12363 (Acyl-protein thioesterase 1-like protein); B4U79_07818 (Transmembrane 7 superfamily member 3-like protein); B4U79_00886 (Phospholipase ABHD3-like protein); B4U79_13110 (Transmembrane 7 superfamily member 3-like protein); B4U79_15963 (Sperm surface protein Sp17-like protein); B4U79_01553 (Transmembrane protein 68-like protein); B4U79_11252 (Monoacylglycerol lipase ABHD12-like protein)
Phospholipase/carboxylesterase/thioesterase, and HIT zinc finger: B4U79_00372 (Acyl-protein thioesterase 1-like protein); B4U79_16263 (Box C/D snoRNA protein 1-like protein); B4U79_16955 (Acyl-protein thioesterase 1-like protein); B4U79_18370 (Acyl-protein thioesterase 1-like protein); B4U79_00886 (Phospholipase ABHD3-like protein); B4U79_11252 (Monoacylglycerol lipase ABHD12-like protein)
TP53 Regulates Transcription of Genes Involved in Cytochrome C Release, and Phosphatidate cytidylyltransferase, mitochondrial: B4U79_04132 (Protein slowmo-like protein); B4U79_06457 (PRELI domain-containing protein 1-like protein); B4U79_09578 (TYR_PHOSPHATASE_2 domain-containing protein); B4U79_11360 (Phosphatidate cytidylyltransferase, mitochondrial); B4U79_13009 (Uncharacterized protein); B4U79_05614 (TP53-regulated inhibitor of apoptosis 1-like protein)
Sphingolipid catabolic process, and Ceramide biosynthetic process: B4U79_07822 (Neutral ceramidase); B4U79_03837 (Spingomyelin synthetase-like protein); B4U79_12392 (Sphingomyelin phosphodiesterase); B4U79_09793 (Protein kinase domain-containing protein); B4U79_00362 (Sphingomyelin phosphodiesterase-like protein 2); B4U79_10606 (Neutral ceramidase-like protein); B4U79_01133 (Glucosylceramidase); B4U79_12234 (Alkaline ceramidase); B4U79_09970 (Glucosylceramidase); B4U79_00271 (Sphingomyelin phosphodiesterase-like protein 2); B4U79_00024 (Neutral ceramidase); B4U79_12317 (Sphingomyelin synthase-related protein 1-like protein); B4U79_11047 (Glucosylceramidase); B4U79_02990 (Sphingosine-1-phosphate phosphatase 1-like protein); B4U79_13046 (Phosphatidylcholine:ceramide cholinephosphotransferase 1-like protein); B4U79_18139 (Neutral sphingomyelinase-like protein); B4U79_02959 (Longevity assurance factor-like protein); B4U79_10816 (Tigger transposable element-derived protein 6-like protein); B4U79_16852 (Glycosyl hydrolase-like protein); B4U79_13726 (Sphingomyelin phosphodiesterase-like protein 2); B4U79_07949 (Sphingomyelin phosphodiesterase-like protein 2); B4U79_10706 (Ceramide glucosyltransferase-like protein); B4U79_12390 (Sphingomyelin phosphodiesterase-like protein 2); B4U79_14208 (Neutral ceramidase); B4U79_00377 (Glucosylceramidase); B4U79_06004 (Sphingomyelin phosphodiesterase); B4U79_03581 (Alkaline ceramidase); B4U79_01584 (Ceramide synthase 1-like protein); B4U79_09903 (Sphingolipid delta(4)-desaturase DES1-like protein); B4U79_13090 (Sphingomyelin phosphodiesterase-like protein); B4U79_14944 (Sphingomyelin phosphodiesterase-like protein 2); B4U79_04927 (Sphingomyelin phosphodiesterase); B4U79_04087 (Neutral ceramidase); B4U79_07947 (Sphingomyelin phosphodiesterase-like protein 2); B4U79_15997 (Glucosylceramidase); B4U79_00774 (Sphingosine-1-phosphate lyase 1-like isoform X3); B4U79_02670 (Neutral ceramidase); B4U79_00985 (Phosphatidate phosphatase-like protein); B4U79_17143 (Glycosyl hydrolase-like protein); B4U79_11960 (Lipid phosphate phosphohydrolase 1-like isoform X3); B4U79_07135 (Spingomyelin synthetase-like protein); B4U79_16876 (Glycosyl hydrolase-like protein); B4U79_16851 (Glycosyl hydrolase-like protein); B4U79_01779 (Neutral ceramidase-like protein); B4U79_12171 (Sphingomyelin phosphodiesterase-like protein 2); B4U79_06798 (Alkaline ceramidase); B4U79_06431 (Neutral ceramidase-like isoform X1); B4U79_09956 (Sphingomyelin phosphodiesterase-like protein 2); B4U79_16158 (Glycosyl hydrolase-like protein); B4U79_12934 (Sphingolipid delta(4)-desaturase DES1-like protein); B4U79_05809 (Ceramide synthase 1-like protein); B4U79_00951 (acidPPc domain-containing protein); B4U79_17961 (Sphingomyelin phosphodiesterase-like protein); B4U79_17327 (Protein kinase domain-containing protein); B4U79_10116 (Sphingomyelin phosphodiesterase-like protein 2); B4U79_15184 (Alkaline ceramidase); B4U79_16002 (Glucosylceramidase); B4U79_12835 (Sphingosine kinase 2-like isoform X2)
Sphingolipid metabolism: B4U79_07822 (Neutral ceramidase); B4U79_03837 (Spingomyelin synthetase-like protein); B4U79_12392 (Sphingomyelin phosphodiesterase); B4U79_00362 (Sphingomyelin phosphodiesterase-like protein 2); B4U79_10606 (Neutral ceramidase-like protein); B4U79_12234 (Alkaline ceramidase); B4U79_00271 (Sphingomyelin phosphodiesterase-like protein 2); B4U79_00024 (Neutral ceramidase); B4U79_12317 (Sphingomyelin synthase-related protein 1-like protein); B4U79_02990 (Sphingosine-1-phosphate phosphatase 1-like protein); B4U79_13046 (Phosphatidylcholine:ceramide cholinephosphotransferase 1-like protein); B4U79_18139 (Neutral sphingomyelinase-like protein); B4U79_02959 (Longevity assurance factor-like protein); B4U79_13726 (Sphingomyelin phosphodiesterase-like protein 2); B4U79_07949 (Sphingomyelin phosphodiesterase-like protein 2); B4U79_10706 (Ceramide glucosyltransferase-like protein); B4U79_12390 (Sphingomyelin phosphodiesterase-like protein 2); B4U79_14208 (Neutral ceramidase); B4U79_06004 (Sphingomyelin phosphodiesterase); B4U79_03581 (Alkaline ceramidase); B4U79_01584 (Ceramide synthase 1-like protein); B4U79_09903 (Sphingolipid delta(4)-desaturase DES1-like protein); B4U79_13090 (Sphingomyelin phosphodiesterase-like protein); B4U79_14944 (Sphingomyelin phosphodiesterase-like protein 2); B4U79_04927 (Sphingomyelin phosphodiesterase); B4U79_04087 (Neutral ceramidase); B4U79_07947 (Sphingomyelin phosphodiesterase-like protein 2); B4U79_00774 (Sphingosine-1-phosphate lyase 1-like isoform X3); B4U79_02670 (Neutral ceramidase); B4U79_00985 (Phosphatidate phosphatase-like protein); B4U79_11960 (Lipid phosphate phosphohydrolase 1-like isoform X3); B4U79_07135 (Spingomyelin synthetase-like protein); B4U79_01779 (Neutral ceramidase-like protein); B4U79_12171 (Sphingomyelin phosphodiesterase-like protein 2); B4U79_06798 (Alkaline ceramidase); B4U79_06431 (Neutral ceramidase-like isoform X1); B4U79_09956 (Sphingomyelin phosphodiesterase-like protein 2); B4U79_12934 (Sphingolipid delta(4)-desaturase DES1-like protein); B4U79_05809 (Ceramide synthase 1-like protein); B4U79_00951 (acidPPc domain-containing protein); B4U79_17961 (Sphingomyelin phosphodiesterase-like protein); B4U79_10116 (Sphingomyelin phosphodiesterase-like protein 2); B4U79_15184 (Alkaline ceramidase); B4U79_12835 (Sphingosine kinase 2-like isoform X2)
Sphingolipid metabolism: B4U79_07822 (Neutral ceramidase); B4U79_03837 (Spingomyelin synthetase-like protein); B4U79_12392 (Sphingomyelin phosphodiesterase); B4U79_10606 (Neutral ceramidase-like protein); B4U79_12234 (Alkaline ceramidase); B4U79_00271 (Sphingomyelin phosphodiesterase-like protein 2); B4U79_00024 (Neutral ceramidase); B4U79_12317 (Sphingomyelin synthase-related protein 1-like protein); B4U79_02990 (Sphingosine-1-phosphate phosphatase 1-like protein); B4U79_13046 (Phosphatidylcholine:ceramide cholinephosphotransferase 1-like protein); B4U79_18139 (Neutral sphingomyelinase-like protein); B4U79_02959 (Longevity assurance factor-like protein); B4U79_13726 (Sphingomyelin phosphodiesterase-like protein 2); B4U79_07949 (Sphingomyelin phosphodiesterase-like protein 2); B4U79_10706 (Ceramide glucosyltransferase-like protein); B4U79_12390 (Sphingomyelin phosphodiesterase-like protein 2); B4U79_14208 (Neutral ceramidase); B4U79_06004 (Sphingomyelin phosphodiesterase); B4U79_03581 (Alkaline ceramidase); B4U79_01584 (Ceramide synthase 1-like protein); B4U79_09903 (Sphingolipid delta(4)-desaturase DES1-like protein); B4U79_13090 (Sphingomyelin phosphodiesterase-like protein); B4U79_04927 (Sphingomyelin phosphodiesterase); B4U79_04087 (Neutral ceramidase); B4U79_00774 (Sphingosine-1-phosphate lyase 1-like isoform X3); B4U79_02670 (Neutral ceramidase); B4U79_00985 (Phosphatidate phosphatase-like protein); B4U79_11960 (Lipid phosphate phosphohydrolase 1-like isoform X3); B4U79_07135 (Spingomyelin synthetase-like protein); B4U79_01779 (Neutral ceramidase-like protein); B4U79_06798 (Alkaline ceramidase); B4U79_06431 (Neutral ceramidase-like isoform X1); B4U79_09956 (Sphingomyelin phosphodiesterase-like protein 2); B4U79_12934 (Sphingolipid delta(4)-desaturase DES1-like protein); B4U79_05809 (Ceramide synthase 1-like protein); B4U79_00951 (acidPPc domain-containing protein); B4U79_17961 (Sphingomyelin phosphodiesterase-like protein); B4U79_15184 (Alkaline ceramidase); B4U79_12835 (Sphingosine kinase 2-like isoform X2)
Ceramide metabolic process, and Sphingomyelin phosphodiesterase, C-terminal domain: B4U79_07822 (Neutral ceramidase); B4U79_03837 (Spingomyelin synthetase-like protein); B4U79_12392 (Sphingomyelin phosphodiesterase); B4U79_10606 (Neutral ceramidase-like protein); B4U79_12234 (Alkaline ceramidase); B4U79_00271 (Sphingomyelin phosphodiesterase-like protein 2); B4U79_00024 (Neutral ceramidase); B4U79_02990 (Sphingosine-1-phosphate phosphatase 1-like protein); B4U79_13046 (Phosphatidylcholine:ceramide cholinephosphotransferase 1-like protein); B4U79_18139 (Neutral sphingomyelinase-like protein); B4U79_02959 (Longevity assurance factor-like protein); B4U79_13726 (Sphingomyelin phosphodiesterase-like protein 2); B4U79_10706 (Ceramide glucosyltransferase-like protein); B4U79_14208 (Neutral ceramidase); B4U79_06004 (Sphingomyelin phosphodiesterase); B4U79_03581 (Alkaline ceramidase); B4U79_01584 (Ceramide synthase 1-like protein); B4U79_09903 (Sphingolipid delta(4)-desaturase DES1-like protein); B4U79_13090 (Sphingomyelin phosphodiesterase-like protein); B4U79_04927 (Sphingomyelin phosphodiesterase); B4U79_04087 (Neutral ceramidase); B4U79_00774 (Sphingosine-1-phosphate lyase 1-like isoform X3); B4U79_02670 (Neutral ceramidase); B4U79_00985 (Phosphatidate phosphatase-like protein); B4U79_11960 (Lipid phosphate phosphohydrolase 1-like isoform X3); B4U79_07135 (Spingomyelin synthetase-like protein); B4U79_01779 (Neutral ceramidase-like protein); B4U79_06798 (Alkaline ceramidase); B4U79_06431 (Neutral ceramidase-like isoform X1); B4U79_12934 (Sphingolipid delta(4)-desaturase DES1-like protein); B4U79_05809 (Ceramide synthase 1-like protein); B4U79_00951 (acidPPc domain-containing protein); B4U79_15184 (Alkaline ceramidase); B4U79_12835 (Sphingosine kinase 2-like isoform X2)
Ceramide metabolic process, and Lipid phosphatase activity: B4U79_03837 (Spingomyelin synthetase-like protein); B4U79_12392 (Sphingomyelin phosphodiesterase); B4U79_10606 (Neutral ceramidase-like protein); B4U79_12234 (Alkaline ceramidase); B4U79_00024 (Neutral ceramidase); B4U79_02990 (Sphingosine-1-phosphate phosphatase 1-like protein); B4U79_13046 (Phosphatidylcholine:ceramide cholinephosphotransferase 1-like protein); B4U79_18139 (Neutral sphingomyelinase-like protein); B4U79_02959 (Longevity assurance factor-like protein); B4U79_13726 (Sphingomyelin phosphodiesterase-like protein 2); B4U79_10706 (Ceramide glucosyltransferase-like protein); B4U79_03581 (Alkaline ceramidase); B4U79_01584 (Ceramide synthase 1-like protein); B4U79_09903 (Sphingolipid delta(4)-desaturase DES1-like protein); B4U79_13090 (Sphingomyelin phosphodiesterase-like protein); B4U79_04927 (Sphingomyelin phosphodiesterase); B4U79_04087 (Neutral ceramidase); B4U79_00774 (Sphingosine-1-phosphate lyase 1-like isoform X3); B4U79_00985 (Phosphatidate phosphatase-like protein); B4U79_11960 (Lipid phosphate phosphohydrolase 1-like isoform X3); B4U79_07135 (Spingomyelin synthetase-like protein); B4U79_01779 (Neutral ceramidase-like protein); B4U79_06798 (Alkaline ceramidase); B4U79_06431 (Neutral ceramidase-like isoform X1); B4U79_12934 (Sphingolipid delta(4)-desaturase DES1-like protein); B4U79_05809 (Ceramide synthase 1-like protein); B4U79_00951 (acidPPc domain-containing protein); B4U79_15184 (Alkaline ceramidase); B4U79_12835 (Sphingosine kinase 2-like isoform X2)
